One subsystem of EMBL GEMs Nocardia amikacinitolerans NBRC 108937, a genome-scale metabolic model of Nocardia amikacinitolerans NBRC 108937: 88 reactions and 22 genes.
The model file names no subsystems; reactions are grouped by the subsystem or pathway that their identifiers have in BiGG, VMH, KEGG or MetaCyc, so a group may be only a fragment of its pathway.

1. 2-acyl-glycerophospho-ethanolamine acyltransferase (n-C14:0)
   2-Acyl-sn-glycero-3-phosphoethanolamine (n-C14:0) + ATP + Tetradecanoate (n-C14:0) => AMP + Phosphatidylethanolamine (ditetradecanoyl, n-C14:0) + Diphosphate  (cytosol)
   Genes: WP_067788518.1

2. 2-acyl-glycerophospho-glycerol acyltransferase (n-C14:0)
   2-Acyl-sn-glycero-3-phosphoglycerol (n-C14:0) + ATP + Tetradecanoate (n-C14:0) => AMP + Phosphatidylglycerol (ditetradecanoyl, n-C14:0) + Diphosphate  (cytosol)
   Genes: WP_067788518.1

3. Acyl-(acyl carrier protein):phosphate acyltransferase (C14:1)
   H+ + Phosphate + Cis-tetradec-7-enoyl-[acyl-carrier protein] (n-C14:1) => Acyl carrier protein + Tetradecanoyl-phosphate (n-C14:1)  (cytosol)

4. Acylphosphatase (C14:1)
   H2O + Tetradecanoyl-phosphate (n-C14:1) => 2 H+ + Phosphate + Tetradecenoate (n-C14:1)  (cytosol)
   Genes: WP_067782085.1

5. 2-acyl-glycerophospho-ethanolamine acyltransferase (n-C14:1)
   2-Acyl-sn-glycero-3-phosphoethanolamine (n-C14:1) + ATP + Tetradecenoate (n-C14:1) => AMP + Phosphatidylethanolamine (ditetradec-7-enoyl, n-C14:1) + Diphosphate  (cytosol)
   Genes: WP_067788518.1

6. 2-acyl-glycerophospho-glycerol acyltransferase (n-C14:1)
   2-Acyl-sn-glycero-3-phosphoglycerol (n-C14:1) + ATP + Tetradecenoate (n-C14:1) => AMP + Phosphatidylglycerol (ditetradec-7-enoyl, n-C14:1) + Diphosphate  (cytosol)
   Genes: WP_067788518.1

7. Aldose reductase (acetol)
   Acetol + H+ + NADH => (R)-Propane-1,2-diol + NAD+  (cytosol)
   Genes: WP_067784513.1

8. Diacylglycerol kinase (n-C16:0), EC 2.7.1.107
   1,2-Diacyl-sn-glycerol (dihexadecanoyl, n-C16:0) + ATP => ADP + H+ + 1,2-dihexadecanoyl-sn-glycerol 3-phosphate  (cytosol)
   Genes: WP_067788321.1 or WP_084483454.1

9. CDP-diacylglycerol synthetase (n-C16:0), EC 2.7.7.41
   CTP + H+ + 1,2-dihexadecanoyl-sn-glycerol 3-phosphate => CDP-1,2-dihexadecanoylglycerol + Diphosphate  (cytosol)
   Genes: WP_067782437.1 or WP_084482739.1

10. CDPPT160
   CDP-1,2-dihexadecanoylglycerol + Myo-Inositol => CMP + H+ + Phosphatidyl 1D myo inositol  (cytosol)
   Genes: WP_067779806.1

11. Phosphatidylglycerol synthase (n-C16:0), EC 2.7.8.5
   CDP-1,2-dihexadecanoylglycerol + Glycerol 3-phosphate => CMP + H+ + Phosphatidylglycerophosphate (dihexadecanoyl, n-C16:0)  (cytosol)
   Genes: WP_067778984.1 or WP_084482708.1

12. Phosphatidylserine syntase (n-C16:0), EC 2.7.8.8
   CDP-1,2-dihexadecanoylglycerol + L-Serine => CMP + H+ + Phosphatidylserine (dihexadecanoyl, n-C16:0)  (cytosol)
   Genes: WP_067791147.1

13. Phosphatidylserine decarboxylase (n-C16:0), EC 4.1.1.65
   H+ + Phosphatidylserine (dihexadecanoyl, n-C16:0) => CO2 + Phosphatidylethanolamine (dihexadecanoyl, n-C16:0)  (cytosol)
   Genes: WP_067791146.1

14. Diacylglycerol kinase (n-C18:0)
   1,2-Diacyl-sn-glycerol (dioctadecanoyl, n-C18:0) + ATP => ADP + H+ + 1,2-dioctadecanoyl-sn-glycerol 3-phosphate  (cytosol)
   Genes: WP_067788321.1

15. CDP-diacylglycerol synthetase (n-C18:0), EC 2.7.7.41
   CTP + H+ + 1,2-dioctadecanoyl-sn-glycerol 3-phosphate => CDP-1,2-dioctadecanoylglycerol + Diphosphate  (cytosol)
   Genes: WP_067782437.1

16. Phosphatidylserine syntase (n-C18:0), EC 2.7.8.8
   CDP-1,2-dioctadecanoylglycerol + L-Serine => CMP + H+ + Phosphatidylserine (dioctadecanoyl, n-C18:0)  (cytosol)
   Genes: WP_067791147.1

17. Phosphatidylserine decarboxylase (n-C18:0), EC 4.1.1.65
   H+ + Phosphatidylserine (dioctadecanoyl, n-C18:0) => CO2 + Phosphatidylethanolamine (dioctadecanoyl, n-C18:0)  (cytosol)
   Genes: WP_067791146.1

18. Lysophospholipase L2 (2-acylglycerophosphotidate, n-C14:1), EC 3.1.1.5
   2-tetradec-7-enoyl-sn-glycerol 3-phosphate + H2O => Glycerol 3-phosphate + 2 H+ + Tetradecenoate (n-C14:1)  (cytosol)

19. Glycerol-3-phosphate acyltransferase (C12:0), EC 2.3.1.15
   Dodecanoyl-ACP (n-C12:0ACP) + Glycerol 3-phosphate => 1-dodecanoyl-sn-glycerol 3-phosphate + Acyl carrier protein  (cytosol)

20. 1-tetradecanoyl-sn-glycerol 3-phosphate O-acyltransferase (n-C12:0), EC 2.3.1.51
   1-dodecanoyl-sn-glycerol 3-phosphate + Dodecanoyl-ACP (n-C12:0ACP) => Acyl carrier protein + 1,2-didodecanoyl-sn-glycerol 3-phosphate  (cytosol)
   Genes: WP_067792100.1

21. CDP-diacylglycerol synthetase (n-C12:0), EC 2.7.7.41
   CTP + H+ + 1,2-didodecanoyl-sn-glycerol 3-phosphate => CDP-1,2-didodecanoylglycerol + Diphosphate  (cytosol)
   Genes: WP_067782437.1

22. Phosphatidylglycerol synthase (n-C12:0), EC 2.7.8.5
   CDP-1,2-didodecanoylglycerol + Glycerol 3-phosphate => CMP + H+ + Phosphatidylglycerophosphate (didodecanoyl, n-C12:0)  (cytosol)

23. Glycerol-3-phosphate acyltransferase (C14:0), EC 2.3.1.15
   Glycerol 3-phosphate + Myristoyl-ACP (n-C14:0ACP) => 1-tetradecanoyl-sn-glycerol 3-phosphate + Acyl carrier protein  (cytosol)

24. 1-tetradecanoyl-sn-glycerol 3-phosphate O-acyltransferase (n-C14:0), EC 2.3.1.51
   1-tetradecanoyl-sn-glycerol 3-phosphate + Myristoyl-ACP (n-C14:0ACP) => Acyl carrier protein + 1,2-ditetradecanoyl-sn-glycerol 3-phosphate  (cytosol)
   Genes: WP_067792100.1

25. CDP-diacylglycerol synthetase (n-C14:0), EC 2.7.7.41
   CTP + H+ + 1,2-ditetradecanoyl-sn-glycerol 3-phosphate => CDP-1,2-ditetradecanoylglycerol + Diphosphate  (cytosol)
   Genes: WP_067782437.1

26. Phosphatidylglycerol synthase (n-C14:0)
   CDP-1,2-ditetradecanoylglycerol + Glycerol 3-phosphate => CMP + H+ + Phosphatidylglycerophosphate (ditetradecanoyl, n-C14:0)  (cytosol)

27. Glycerol-3-phosphate acyltransferase (C14:1), EC 2.3.1.15
   Glycerol 3-phosphate + Cis-tetradec-7-enoyl-[acyl-carrier protein] (n-C14:1) => 1-tetradec-7-enoyl-sn-glycerol 3-phosphate + Acyl carrier protein  (cytosol)

28. 1-tetradec-7-enoyl-sn-glycerol 3-phosphate O-acyltransferase (n-C14:1), EC 2.3.1.51
   1-tetradec-7-enoyl-sn-glycerol 3-phosphate + Cis-tetradec-7-enoyl-[acyl-carrier protein] (n-C14:1) => Acyl carrier protein + 1,2-ditetradec-7-enoyl-sn-glycerol 3-phosphate  (cytosol)
   Genes: WP_067792100.1

29. Glycerol-3-phosphate acyltransferase (C16:0), EC 2.3.1.15
   Glycerol 3-phosphate + Palmitoyl-ACP (n-C16:0ACP) => 1-hexadecanoyl-sn-glycerol 3-phosphate + Acyl carrier protein  (cytosol)
   Genes: WP_067790463.1

30. 1-hexadecanoyl-sn-glycerol 3-phosphate O-acyltransferase (n-C16:0), EC 2.3.1.51
   1-hexadecanoyl-sn-glycerol 3-phosphate + Palmitoyl-ACP (n-C16:0ACP) => Acyl carrier protein + 1,2-dihexadecanoyl-sn-glycerol 3-phosphate  (cytosol)
   Genes: WP_067785844.1 or WP_067792100.1 or WP_084483338.1

31. Glycerol-3-phosphate acyltransferase (C16:1), EC 2.3.1.15
   Glycerol 3-phosphate + Cis-hexadec-9-enoyl-[acyl-carrier protein] (n-C16:1) => 1-hexadec-9-enoyl-sn-glycerol 3-phosphate + Acyl carrier protein  (cytosol)

32. 1-hexadec-7-enoyl-sn-glycerol 3-phosphate O-acyltransferase (n-C16:1), EC 2.3.1.51
   1-hexadec-9-enoyl-sn-glycerol 3-phosphate + Cis-hexadec-9-enoyl-[acyl-carrier protein] (n-C16:1) => Acyl carrier protein + 1,2-dihexadec-9-enoyl-sn-glycerol 3-phosphate  (cytosol)
   Genes: WP_067792100.1

33. CDP-diacylglycerol synthetase (n-C16:1), EC 2.7.7.41
   CTP + H+ + 1,2-dihexadec-9-enoyl-sn-glycerol 3-phosphate => CDP-1,2-dihexadec-9-enoylglycerol + Diphosphate  (cytosol)
   Genes: WP_067782437.1

34. Phosphatidylglycerol synthase (n-C16:1), EC 2.7.8.5
   CDP-1,2-dihexadec-9-enoylglycerol + Glycerol 3-phosphate => CMP + H+ + Phosphatidylglycerophosphate (dihexadec-9-enoyl, n-C16:1)  (cytosol)

35. Glycerol-3-phosphate acyltransferase (C18:0), EC 2.3.1.15
   Glycerol 3-phosphate + Octadecanoyl-ACP (n-C18:0ACP) => 1-octadecanoyl-sn-glycerol 3-phosphate + Acyl carrier protein  (cytosol)

36. 1-octadecanoyl-sn-glycerol 3-phosphate O-acyltransferase (n-C18:0), EC 2.3.1.51
   1-octadecanoyl-sn-glycerol 3-phosphate + Octadecanoyl-ACP (n-C18:0ACP) => Acyl carrier protein + 1,2-dioctadecanoyl-sn-glycerol 3-phosphate  (cytosol)
   Genes: WP_067792100.1

37. Glycerol-3-phosphate acyltransferase (C18:1), EC 2.3.1.15
   Glycerol 3-phosphate + Cis-octadec-11-enoyl-[acyl-carrier protein] (n-C18:1) => 1-octadec-11-enoyl-sn-glycerol 3-phosphate + Acyl carrier protein  (cytosol)

38. 1-octadec-7-enoyl-sn-glycerol 3-phosphate O-acyltransferase (n-C18:1), EC 2.3.1.51
   1-octadec-11-enoyl-sn-glycerol 3-phosphate + Cis-octadec-11-enoyl-[acyl-carrier protein] (n-C18:1) => Acyl carrier protein + 1,2-dioctadec-11-enoyl-sn-glycerol 3-phosphate  (cytosol)
   Genes: WP_067792100.1

39. CDP-diacylglycerol synthetase (n-C18:1), EC 2.7.7.41
   CTP + H+ + 1,2-dioctadec-11-enoyl-sn-glycerol 3-phosphate => CDP-1,2-dioctadec-11-enoylglycerol + Diphosphate  (cytosol)
   Genes: WP_067782437.1

40. Phosphatidylglycerol synthase (n-C18:1), EC 2.7.8.5
   CDP-1,2-dioctadec-11-enoylglycerol + Glycerol 3-phosphate => CMP + H+ + Phosphatidylglycerophosphate (dioctadec-11-enoyl, n-C18:1)  (cytosol)

41. Glycerol-3-phosphate dehydrogenase (NAD), EC 1.1.1.94
   Glycerol 3-phosphate + NAD+ <=> Dihydroxyacetone phosphate + H+ + NADH  (cytosol)
   Genes: WP_067781961.1 or WP_067786246.1 or WP_067787433.1 or WP_067787782.1

42. Lysophospholipase L2 (2-acylglycerophosphoethanolamine, n-C16:0), EC 3.1.1.5
   2-Acyl-sn-glycero-3-phosphoethanolamine (n-C16:0) + H2O => Sn-Glycero-3-phosphoethanolamine + H+ + Hexadecanoate (n-C16:0)  (cytosol)
   Genes: WP_067785959.1

43. Glycerophosphodiester phosphodiesterase (Glycerophosphoethanolamine), EC 3.1.4.46
   Sn-Glycero-3-phosphoethanolamine + H2O => Ethanolamine + Glycerol 3-phosphate + H+  (cytosol)
   Genes: WP_067786493.1

44. 2-acyl-glycerophospho-ethanolamine acyltransferase (n-C16:0), EC 2.3.1.40
   2-Acyl-sn-glycero-3-phosphoethanolamine (n-C16:0) + ATP + Hexadecanoate (n-C16:0) => AMP + Phosphatidylethanolamine (dihexadecanoyl, n-C16:0) + Diphosphate  (cytosol)
   Genes: WP_067788518.1

45. 2-acyl-glycerophospho-glycerol acyltransferase (n-C16:0)
   2-Acyl-sn-glycero-3-phosphoglycerol (n-C16:0) + ATP + Hexadecanoate (n-C16:0) => AMP + Phosphatidylglycerol (dihexadecanoyl, n-C16:0) + Diphosphate  (cytosol)
   Genes: WP_067788518.1

46. Lysophospholipase L2 (2-acylglycerophosphoethanolamine, n-C18:0), EC 3.1.1.5
   2-Acyl-sn-glycero-3-phosphoethanolamine (n-C18:0) + H2O => Sn-Glycero-3-phosphoethanolamine + H+ + Octadecanoate (n-C18:0)  (cytosol)
   Genes: WP_067785959.1

47. 2-acyl-glycerophospho-ethanolamine acyltransferase (n-C18:0), EC 2.3.1.40
   2-Acyl-sn-glycero-3-phosphoethanolamine (n-C18:0) + ATP + Octadecanoate (n-C18:0) => AMP + Phosphatidylethanolamine (dioctadecanoyl, n-C18:0) + Diphosphate  (cytosol)
   Genes: WP_067788518.1

48. 2-acyl-glycerophospho-glycerol acyltransferase (n-C18:0)
   2-Acyl-sn-glycero-3-phosphoglycerol (n-C18:0) + ATP + Octadecanoate (n-C18:0) => AMP + Phosphatidylglycerol (dioctadecanoyl, n-C18:0) + Diphosphate  (cytosol)
   Genes: WP_067788518.1

49. Lysophospholipase L2 (2-acylglycerophosphoglycerol, n-C12:0)
   2-Acyl-sn-glycero-3-phosphoglycerol (n-C12:0) + H2O => Dodecanoate (n-C12:0) + Glycerophosphoglycerol + H+  (cytosol)

50. 2-acyl-glycerophospho-ethanolamine acyltransferase (n-C12:0)
   2-Acyl-sn-glycero-3-phosphoethanolamine (n-C12:0) + ATP + Dodecanoate (n-C12:0) => AMP + Phosphatidylethanolamine (didodecanoyl, n-C12:0) + Diphosphate  (cytosol)
   Genes: WP_067788518.1

51. 2-acyl-glycerophospho-glycerol acyltransferase (n-C12:0)
   2-Acyl-sn-glycero-3-phosphoglycerol (n-C12:0) + ATP + Dodecanoate (n-C12:0) => AMP + Phosphatidylglycerol (didodecanoyl, n-C12:0) + Diphosphate  (cytosol)
   Genes: WP_067788518.1

52. Glycerophosphodiester phosphodiesterase (Glycerophosphoglycerol), EC 3.1.4.46
   Glycerophosphoglycerol + H2O => Glycerol + Glycerol 3-phosphate + H+  (cytosol)

53. Lysophospholipase L2 (2-acylglycerophosphoglycerol, n-C16:1)
   2-Acyl-sn-glycero-3-phosphoglycerol (n-C16:1) + H2O => Glycerophosphoglycerol + H+ + Hexadecenoate (n-C16:1)  (cytosol)

54. 2-acyl-glycerophospho-ethanolamine acyltransferase (n-C16:1)
   2-Acyl-sn-glycero-3-phosphoethanolamine (n-C16:1) + ATP + Hexadecenoate (n-C16:1) => AMP + Phosphatidylethanolamine (dihexadec-9enoyl, n-C16:1) + Diphosphate  (cytosol)
   Genes: WP_067788518.1

55. 2-acyl-glycerophospho-glycerol acyltransferase (n-C16:1)
   2-Acyl-sn-glycero-3-phosphoglycerol (n-C16:1) + ATP + Hexadecenoate (n-C16:1) => AMP + Phosphatidylglycerol (dihexadec-9-enoyl, n-C16:1) + Diphosphate  (cytosol)
   Genes: WP_067788518.1

56. Lysophospholipase L2 (2-acylglycerophosphoglycerol, n-C18:1)
   2-Acyl-sn-glycero-3-phosphoglycerol (n-C18:1) + H2O => Glycerophosphoglycerol + H+ + Octadecenoate (n-C18:1)  (cytosol)

57. 2-acyl-glycerophospho-ethanolamine acyltransferase (n-C18:1)
   2-Acyl-sn-glycero-3-phosphoethanolamine (n-C18:1) + ATP + Octadecenoate (n-C18:1) => AMP + Phosphatidylethanolamine (dioctadec-11-enoyl, n-C18:1) + Diphosphate  (cytosol)
   Genes: WP_067788518.1

58. 2-acyl-glycerophospho-glycerol acyltransferase (n-C18:1)
   2-Acyl-sn-glycero-3-phosphoglycerol (n-C18:1) + ATP + Octadecenoate (n-C18:1) => AMP + Phosphatidylglycerol (dioctadec-11-enoyl, n-C18:1) + Diphosphate  (cytosol)
   Genes: WP_067788518.1

59. Phosphatidate phosphatase (periplasmic, n-C18:0)
   H2O + 1,2-dioctadecanoyl-sn-glycerol 3-phosphate => 1,2-Diacyl-sn-glycerol (dioctadecanoyl, n-C18:0) + Phosphate  (periplasm)

60. Phosphatidylglycerol phosphate phosphatase (periplasm, n-C14:0), EC 3.1.3.27
   H2O + Phosphatidylglycerophosphate (didodecanoyl, n-C12:0) => Phosphatidylglycerol (didodecanoyl, n-C12:0) + Phosphate  (periplasm)

61. Phospholipase A1 (phosphatidylglycerol, n-C12:0) (periplasm)
   H2O + Phosphatidylglycerol (didodecanoyl, n-C12:0) => 2-Acyl-sn-glycero-3-phosphoglycerol (n-C12:0) + Dodecanoate (n-C12:0) + H+  (periplasm)

62. Phosphatidylglycerol phosphate phosphatase (periplasm, n-C14:0)
   H2O + Phosphatidylglycerophosphate (ditetradecanoyl, n-C14:0) => Phosphatidylglycerol (ditetradecanoyl, n-C14:0) + Phosphate  (periplasm)

63. Phospholipase A1 (phosphatidylglycerol, n-C14:0) (periplasm)
   H2O + Phosphatidylglycerol (ditetradecanoyl, n-C14:0) => 2-Acyl-sn-glycero-3-phosphoglycerol (n-C14:0) + H+ + Tetradecanoate (n-C14:0)  (periplasm)

64. Phospholipase A2 (phosphatidylglycerol, n-C14:0) (periplasm)
   H2O + Phosphatidylglycerol (ditetradecanoyl, n-C14:0) => 1-Acyl-sn-glycero-3-phosphoglycerol (n-C14:0) + H+ + Tetradecanoate (n-C14:0)  (periplasm)

65. Lysophospholipase L1 (2-acylglycerophosphoglycerol, n-C14:0) (periplasm)
   1-Acyl-sn-glycero-3-phosphoglycerol (n-C14:0) + H2O => Glycerophosphoglycerol + H+ + Tetradecanoate (n-C14:0)  (periplasm)

66. Phosphatidylglycerol phosphate phosphatase (periplasm, n-C16:0), EC 3.1.3.27
   H2O + Phosphatidylglycerophosphate (dihexadecanoyl, n-C16:0) => Phosphatidylglycerol (dihexadecanoyl, n-C16:0) + Phosphate  (periplasm)

67. Cardiolipin synthase (periplasmic, n-C16:0)
   2 Phosphatidylglycerol (dihexadecanoyl, n-C16:0) <=> Cardiolipin (tetrahexadecanoyl, n-C16:0) + Glycerol  (periplasm)

68. Cardiolipin hydrolase (periplasm, n-C16:0)
   Cardiolipin (tetrahexadecanoyl, n-C16:0) + H2O => H+ + 1,2-dihexadecanoyl-sn-glycerol 3-phosphate + Phosphatidylglycerol (dihexadecanoyl, n-C16:0)  (periplasm)

69. Phosphatidate phosphatase (periplasmic, n-C16:0), EC 3.1.3.4
   H2O + 1,2-dihexadecanoyl-sn-glycerol 3-phosphate => 1,2-Diacyl-sn-glycerol (dihexadecanoyl, n-C16:0) + Phosphate  (periplasm)

70. Phospholipase A1 (phosphatidylglycerol, n-C16:0) (periplasm)
   H2O + Phosphatidylglycerol (dihexadecanoyl, n-C16:0) => 2-Acyl-sn-glycero-3-phosphoglycerol (n-C16:0) + H+ + Hexadecanoate (n-C16:0)  (periplasm)

71. Phosphatidylglycerol phosphate phosphatase (periplasm, n-C16:1), EC 3.1.3.27
   H2O + Phosphatidylglycerophosphate (dihexadec-9-enoyl, n-C16:1) => Phosphatidylglycerol (dihexadec-9-enoyl, n-C16:1) + Phosphate  (periplasm)

72. Phospholipase A1 (phosphatidylglycerol, n-C16:1) (periplasm)
   H2O + Phosphatidylglycerol (dihexadec-9-enoyl, n-C16:1) => 2-Acyl-sn-glycero-3-phosphoglycerol (n-C16:1) + H+ + Hexadecenoate (n-C16:1)  (periplasm)

73. Phosphatidylglycerol phosphate phosphatase (periplasm, n-C18:1), EC 3.1.3.27
   H2O + Phosphatidylglycerophosphate (dioctadec-11-enoyl, n-C18:1) => Phosphatidylglycerol (dioctadec-11-enoyl, n-C18:1) + Phosphate  (periplasm)

74. Phospholipase A1 (phosphatidylglycerol, n-C18:1) (periplasm)
   H2O + Phosphatidylglycerol (dioctadec-11-enoyl, n-C18:1) => 2-Acyl-sn-glycero-3-phosphoglycerol (n-C18:1) + H+ + Octadecenoate (n-C18:1)  (periplasm)

75. Phospholipase A1 (phosphatidate, n-C14:1) (periplasm), EC 3.1.1.32
   H2O + 1,2-ditetradec-7-enoyl-sn-glycerol 3-phosphate => 2-tetradec-7-enoyl-sn-glycerol 3-phosphate + Tetradecenoate (n-C14:1)  (periplasm)

76. Phospholipase A1 (phosphatidylethanolamine, n-C12:0) (periplasm)
   H2O + Phosphatidylethanolamine (didodecanoyl, n-C12:0) => 2-Acyl-sn-glycero-3-phosphoethanolamine (n-C12:0) + Dodecanoate (n-C12:0) + H+  (periplasm)

77. Phospholipase A1 (phosphatidylethanolamine, n-C14:0) (periplasm)
   H2O + Phosphatidylethanolamine (ditetradecanoyl, n-C14:0) => 2-Acyl-sn-glycero-3-phosphoethanolamine (n-C14:0) + H+ + Tetradecanoate (n-C14:0)  (periplasm)

78. Phospholipase A1 (phosphatidylethanolamine, n-C14:1) (periplasm)
   H2O + Phosphatidylethanolamine (ditetradec-7-enoyl, n-C14:1) => 2-Acyl-sn-glycero-3-phosphoethanolamine (n-C14:1) + H+ + Tetradecenoate (n-C14:1)  (periplasm)

79. Phospholipase A1 (phosphatidylethanolamine, n-C16:0) (periplasm), EC 3.1.1.32
   H2O + Phosphatidylethanolamine (dihexadecanoyl, n-C16:0) => 2-Acyl-sn-glycero-3-phosphoethanolamine (n-C16:0) + H+ + Hexadecanoate (n-C16:0)  (periplasm)

80. Phospholipase A1 (phosphatidylethanolamine, n-C16:1) (periplasm)
   H2O + Phosphatidylethanolamine (dihexadec-9enoyl, n-C16:1) => 2-Acyl-sn-glycero-3-phosphoethanolamine (n-C16:1) + H+ + Hexadecenoate (n-C16:1)  (periplasm)

81. Phospholipase A1 (phosphatidylethanolamine, n-C18:0) (periplasm), EC 3.1.1.32
   H2O + Phosphatidylethanolamine (dioctadecanoyl, n-C18:0) => 2-Acyl-sn-glycero-3-phosphoethanolamine (n-C18:0) + H+ + Octadecanoate (n-C18:0)  (periplasm)

82. Phospholipase A1 (phosphatidylethanolamine, n-C18:1) (periplasm)
   H2O + Phosphatidylethanolamine (dioctadec-11-enoyl, n-C18:1) => 2-Acyl-sn-glycero-3-phosphoethanolamine (n-C18:1) + H+ + Octadecenoate (n-C18:1)  (periplasm)

83. Phospholipase A1 (phosphatidylglycerol, n-C14:1) (periplasm)
   H2O + Phosphatidylglycerol (ditetradec-7-enoyl, n-C14:1) => 2-Acyl-sn-glycero-3-phosphoglycerol (n-C14:1) + H+ + Tetradecenoate (n-C14:1)  (periplasm)

84. Phospholipase A1 (phosphatidylglycerol, n-C18:0) (periplasm)
   H2O + Phosphatidylglycerol (dioctadecanoyl, n-C18:0) => 2-Acyl-sn-glycero-3-phosphoglycerol (n-C18:0) + H+ + Octadecanoate (n-C18:0)  (periplasm)

85. CDP-Diacylglycerol pyrophostatase (C16:0, C19:0)
   H2O + Cdp diacylglycerol (C16:0, C19:0) => CMP + 2 H+ + 1,2-sn-glycerol 3-phosphate  (cytosol)

86. CDP-diacylglycerol synthetase (C16:0, C19:0)
   CTP + H+ + 1,2-sn-glycerol 3-phosphate => Diphosphate + Cdp diacylglycerol (C16:0, C19:0)  (cytosol)
   Genes: WP_084482739.1

87. CDAPPA190
   H2O + Cdp diacylglycerol (C19:0, C19:0) => CMP + 2 H+ + 1,2-sn-glycerol 3-phosphate  (cytosol)

88. DASYN190190
   CTP + H+ + 1,2-sn-glycerol 3-phosphate => Diphosphate + Cdp diacylglycerol (C19:0, C19:0)  (cytosol)
   Genes: WP_084482739.1

Genes: WP_067788518.1, WP_067792100.1, WP_067785844.1, WP_084483338.1, WP_067784513.1, WP_067782085.1, WP_067779806.1, WP_067788321.1, WP_084483454.1, WP_067782437.1, WP_084482739.1, WP_067790463.1, WP_067781961.1, WP_067786246.1, WP_067787433.1, WP_067787782.1, WP_067786493.1, WP_067785959.1, WP_067778984.1, WP_084482708.1, WP_067791146.1, WP_067791147.1

Subsystem: Glycerophospholipid metabolism